3-deoxy-D-manno-octulosonate biosynthesis in Acidocella aminolytica 101 = DSM 11237

Class: Carbohydrate biosynthesis. Proteins placed by automatic annotation (unreviewed entries).

Sub-pathway: 3-deoxy-D-manno-octulosonate from D-ribulose 5-phosphate
Step 2 of 3: 3-deoxy-8-phosphooctulonate synthase (EC 2.5.1.55). Genes: kdsA (Aam_020_105, A0A0D6PDA4)
  D-arabinose 5-phosphate + phosphoenolpyruvate + H2O = 3-deoxy-alpha-D-manno-2-octulosonate-8-phosphate + phosphate [RHEA:14053]
